# Predicted complex ARHGAP22-ERI3
Organism: Homo sapiens
Complex Portal accession: CPX-13598

Components:
- ERI3 (ERI1 exoribonuclease 3, UniProt O43414)
- ARHGAP22 (Rho GTPase-activating protein 22, UniProt Q7Z5H3)

hu.MAP: huMAP3_00705.1
Evidence: machine learning method evidence used in automatic assertion (ECO:0008004)